EMBL GEMs Kordiimonas lipolytica M41: Exchange and demand reactions
Organism: Kordiimonas lipolytica M41
120 reactions.

Boundary reactions, extracellular space, both ways: (S)-Propane-1,2-diol; H2O; H+; Bicarbonate; 2-Phosphoglycolate; 3,4-Dihydroxybenzoate; 3,4-Dihydroxy-trans-cinnamate; L-Alanine; Chloride; Dextrin; L-Arabinose; Acetaldehyde; Choline; Phosphate; Ammonium; L-Malate; D-Alanyl-D-alanine; L-Asparagine; L-Arginine; N-Acetyl-D-glucosamine(anhydrous)N-Acetylmuramic acid; L-Lysine; Ornithine; L-Aspartate; Potassium; L-Proline; Methanol; Butanol; Benzaldehyde; Benzoate; Calcium; Catechol; Citrate; Magnesium; Mn2+; Co2+; Zinc; Succinate; Formate; CO2; Coniferol; P-Cresol; Cytosine; Cu2+; O2; L-Glutamate; Cytidine; Decanoate (n-C10:0); Deoxycytidine; Dimethyl sulfide; Dimethyl sulfoxide; Deoxyuridine; D-Galacturonate; Ethanolamine; Fe2+; D-Fructose; D-Galactose; D-Galactarate; Reduced glutathione; D-Glucuronate; Glycerol 3-phosphate; D-Glyceraldehyde; Glycine betaine; Glycerol; Oxidized glutathione; Hydrogen peroxide; Hydrogen sulfide; L-Histidine; 4-Hydroxyphenylacetate; Hexanoate (n-C6:0); Taurine; Indole 3 acetaldehyde; Myo-Inositol; Lactose; L-alanine-D-glutamate; L-alanine-L-glutamate; L-Lactate; Laminaribiose; Laminarin (n=30 repeat units, beta -1,3 glc); Maltohexaose; D-Mannose 6-phosphate; Molybdate; Undecaprenyl diphosphate; Nitrous oxide; Nitrite; Nitrate; Nitric oxide; Undecaprenyl diphosphate galactose-rhamnose-mannose-abequose-acetyl; Octanoate (n-C8:0); L Ornithine; Phenylacetic acid; Phthiocerol dimycocerosate A (Mtb); Propionate (n-C3:0); Phosphonate; L-Prolinylglycine; Pyridoxamine; Pyridoxine; Sulfate; Spermidine; Urea; D-Ribose; Salmochelin-S4-Fe-III; Salmochelin-S4; D-Sorbitol; Sulfur; Trans 4 Hydroxycinnamate; D-tartrate; L-tartrate; Trehalose; Thiosulfate; Undecaprenyl phosphate; Vanillin; Vanillate.

Boundary reactions, cytosol, leaves the system: 2-Octaprenyl-6-hydroxyphenol; P-Cresol; 4-Hydroxy-benzyl alcohol; 5'-deoxyribose; Bis-molybdopterin guanine dinucleotide; Heme O; Lipoate (protein bound); Siroheme.